Pathway: Nucleotide excision repair - Staphylococcus epidermidis RP62A (MRSE)
KEGG pathway ser03420
Organism: Staphylococcus epidermidis RP62A (MRSE) (Prokaryotes > Bacteria > Bacilli > Staphylococcus)
Genes are placed on KEGG's reference pathway by orthology. The organism may not use every step.
Class: Genetic Information Processing > Replication and repair

Nucleotide excision repair (NER) is a mechanism to recognize and repair bulky DNA damage caused by compounds, environmental carcinogens, and exposure to UV-light. In humans hereditary defects in the NER pathway are linked to at least three diseases: xeroderma pigmentosum (XP), Cockayne syndrome (CS), and trichothiodystrophy (TTD). The repair of damaged DNA involves at least 30 polypeptides within two different sub-pathways of NER known as transcription-coupled repair (TCR-NER) and global genome repair (GGR-NER). TCR refers to the expedited repair of lesions located in the actively transcribed strand of genes by RNA polymerase II (RNAP II). In GGR-NER the first step of damage recognition involves XPC-hHR23B complex together with XPE complex (in prokaryotes, uvrAB complex). The following steps of GGR-NER and TCR-NER are similar.

Genes:
- mfd (SERP0141): transcription-repair coupling factor [K03723; EC 5.6.2.4]
- uvrA (SERP0427): excinuclease ABC, A subunit [K03701]
- uvrB (SERP0426): excinuclease ABC, B subunit [K03702]
- uvrC (SERP0729): excinuclease ABC, C subunit [K03703]
- pcrA (SERP1443): ATP-dependent DNA helicase PcrA [K03657; EC 5.6.2.4]
- polA (SERP1254): DNA polymerase I [K02335; EC 2.7.7.7]
- ligA (SERP1442): DNA ligase, NAD-dependent [K01972; EC 6.5.1.2]
